AGORA2 Salmonella enterica subsp enterica serovar Agona str 01 O 05: Transport, periplasmatic (part 2 of 2)
Organism: Salmonella enterica subsp enterica serovar Agona str 01 O 05
398 reactions.

- Gly-Cys [extracellular space] ⇌ Gly-Cys [periplasm]. Gly-Cys diffusion extracellular to periplasm, no gene assigned.
- ATP [cytosol] + Gly-Cys [periplasm] + H2O [cytosol] → ADP [cytosol] + Gly-Cys [cytosol] + H+ [cytosol] + phosphate [cytosol]. Gly-Cys ABC transporter, periplasmatic, no gene assigned.
- Glycerol [extracellular space] ⇌ Glycerol [periplasm]. Glycerol diffusion extracellular to periplasm, no gene assigned.
- Glycerol [cytosol] ⇌ Glycerol [periplasm]. Glycerol Transport via Channel, periplasmatic, no gene assigned.
- Glycyl-L-glutamine [extracellular space] ⇌ Glycyl-L-glutamine [periplasm]. Glycyl-L-glutamine diffusion extracellular to periplasm, no gene assigned.
- ATP [cytosol] + Glycyl-L-glutamine [periplasm] + H2O [cytosol] → ADP [cytosol] + Glycyl-L-glutamine [cytosol] + H+ [cytosol] + phosphate [cytosol]. Glycyl-L-glutamine transport via ABC system, periplasmatic, no gene assigned.
- Glycyl-L-glutamate [extracellular space] ⇌ Glycyl-L-glutamate [periplasm]. Glycyl-L-glutamate diffusion extracellular to periplasm, no gene assigned.
- ATP [cytosol] + Glycyl-L-glutamate [periplasm] + H2O [cytosol] → ADP [cytosol] + Glycyl-L-glutamate [cytosol] + H+ [cytosol] + phosphate [cytosol]. Glycyl-L-glutamate transport via ABC system, periplasmatic, no gene assigned.
- Glycylleucine [extracellular space] ⇌ Glycylleucine [periplasm]. Glycylleucine diffusion extracellular to periplasm, no gene assigned.
- Glycylleucine [periplasm] + H+ [periplasm] → Glycylleucine [cytosol] + H+ [cytosol]. Transport of Glycylleucine by the Apical Pept1 Amino Acid Transporters, periplasmatic, no gene assigned.
- Glycyl-L-methionine [extracellular space] ⇌ Glycyl-L-methionine [periplasm]. Glycyl-L-methionine diffusion extracellular to periplasm, no gene assigned.
- ATP [cytosol] + Glycyl-L-methionine [periplasm] + H2O [cytosol] → ADP [cytosol] + Glycyl-L-methionine [cytosol] + H+ [cytosol] + phosphate [cytosol]. Glycyl-L-methionine transport via ABC system, periplasmatic, no gene assigned.
- Glycylphenylalanine [extracellular space] ⇌ Glycylphenylalanine [periplasm]. Glycylphenylalanine diffusion extracellular to periplasm, no gene assigned.
- ATP [cytosol] + Glycylphenylalanine [periplasm] + H2O [cytosol] → ADP [cytosol] + Glycylphenylalanine [cytosol] + H+ [cytosol] + phosphate [cytosol]. Glycyl-L-phenylalanine transport via ABC system, periplasmatic, no gene assigned.
- Glycylproline [extracellular space] ⇌ Glycylproline [periplasm]. Glycylproline diffusion extracellular to periplasm, no gene assigned.
- ATP [cytosol] + Glycylproline [periplasm] + H2O [cytosol] → ADP [cytosol] + Glycylproline [cytosol] + H+ [cytosol] + phosphate [cytosol]. Glycyl-L-proline transport via ABC system, periplasmatic, no gene assigned.
- Glycyl-L-tyrosine [extracellular space] ⇌ Glycyl-L-tyrosine [periplasm]. Glycyl-L-tyrosine diffusion extracellular to periplasm, no gene assigned.
- ATP [cytosol] + Glycyl-L-tyrosine [periplasm] + H2O [cytosol] → ADP [cytosol] + Glycyl-L-tyrosine [cytosol] + H+ [cytosol] + phosphate [cytosol]. Glycyl-L-tyrosine transport via ABC system, periplasmatic, no gene assigned.
- Glycine [extracellular space] ⇌ Glycine [periplasm]. Glycine diffusion extracellular to periplasm, no gene assigned.
- Glycine [periplasm] + H+ [periplasm] ⇌ Glycine [cytosol] + H+ [cytosol]. Glycine Reversible Transport via Proton Symport, periplasmatic, no gene assigned.
- Guanosine [extracellular space] ⇌ Guanosine [periplasm]. Guanosine diffusion extracellular to periplasm, no gene assigned.
- Guanosine [periplasm] + H+ [periplasm] ⇌ Guanosine [cytosol] + H+ [cytosol]. Guanosine Transport in via Proton Symport Reversible, periplasmatic, no gene assigned.
- H2O [extracellular space] ⇌ H2O [periplasm]. Water diffusion extracellular to periplasm, no gene assigned.
- H2O [periplasm] ⇌ H2O [cytosol]. H2O Transport via Diffusion, periplasmatic, no gene assigned.
- Hydrogen sulfide [extracellular space] ⇌ Hydrogen sulfide [periplasm]. Hydrogen sulfide diffusion extracellular to periplasm, no gene assigned.
- Hydrogen sulfide [periplasm] ⇌ Hydrogen sulfide [cytosol]. h2s transport (diffusion), periplasmatic, no gene assigned.
- Hexadecanoate (n-C16:0) [extracellular space] ⇌ Hexadecanoate (n-C16:0) [periplasm]. Hexadecanoate (n-C16:0) diffusion extracellular to periplasm, no gene assigned.
- H+ [periplasm] + Hexadecanoate (n-C16:0) [periplasm] → H+ [cytosol] + Hexadecanoate (n-C16:0) [cytosol]. Hexadecanoate transport via proton symport, periplasmatic, no gene assigned.
- ATP [cytosol] + H2O [cytosol] + Hg2+ [cytosol] → ADP [cytosol] + H+ [cytosol] + Hg2+ [periplasm] + phosphate [cytosol]. Mercury (Hg+2) ABC transporter, periplasmatic, no gene assigned.
- Hg2+ [extracellular space] ⇌ Hg2+ [periplasm]. Hg2+ diffusion extracellular to periplasm, no gene assigned.
- L-histidine [extracellular space] ⇌ L-histidine [periplasm]. L-histidine diffusion extracellular to periplasm, no gene assigned.
- ATP [cytosol] + H2O [cytosol] + L-histidine [periplasm] → ADP [cytosol] + H+ [cytosol] + L-histidine [cytosol] + phosphate [cytosol]. L-histidine transport via ABC system, periplasmatic (EC 3.6.3.21), no gene assigned.
- H+ [periplasm] + L-histidine [periplasm] ⇌ H+ [cytosol] + L-histidine [cytosol]. L-histidine reversible transport via proton symport, periplasmatic, no gene assigned.
- Hypoxanthine [extracellular space] ⇌ Hypoxanthine [periplasm]. Hypoxanthine diffusion extracellular to periplasm, no gene assigned.
- Hypoxanthine [periplasm] → Hypoxanthine [cytosol]. Hypoxanthine transport irreversible, periplasmatic, no gene assigned.
- H+ [extracellular space] ⇌ H+ [periplasm]. proton diffusion extracellular to periplasm, no gene assigned.
- L-Idonate [extracellular space] ⇌ L-Idonate [periplasm]. L-Idonate diffusion extracellular to periplasm, no gene assigned.
- H+ [periplasm] + L-Idonate [periplasm] ⇌ H+ [cytosol] + L-Idonate [cytosol]. L-idonate transport via proton symport, reversible, periplasmatic (EC 3.6.3), no gene assigned.
- L-isoleucine [extracellular space] ⇌ L-isoleucine [periplasm]. L-isoleucine diffusion extracellular to periplasm, no gene assigned.
- ATP [cytosol] + H2O [cytosol] + L-isoleucine [periplasm] → ADP [cytosol] + H+ [cytosol] + L-isoleucine [cytosol] + phosphate [cytosol]. L-isoleucine transport via ABC system, periplasmatic, no gene assigned.
- H+ [periplasm] + L-isoleucine [periplasm] ⇌ H+ [cytosol] + L-isoleucine [cytosol]. L-isoleucine reversible transport via proton symport, periplasmatic, no gene assigned.
- myo-inositol [extracellular space] ⇌ myo-inositol [periplasm]. myo-inositol diffusion extracellular to periplasm, no gene assigned.
- H+ [periplasm] + myo-inositol [periplasm] ⇌ H+ [cytosol] + myo-inositol [cytosol]. Transport of Inositol via Proton Symport, periplasmatic, no gene assigned.
- Inosine [extracellular space] ⇌ Inosine [periplasm]. Inosine diffusion extracellular to periplasm, no gene assigned.
- H+ [periplasm] + Inosine [periplasm] ⇌ H+ [cytosol] + Inosine [cytosol]. Inosine Transport in via Proton Symport, Reversible, periplasmatic, no gene assigned.
- potassium [extracellular space] ⇌ potassium [periplasm]. potassium diffusion extracellular to periplasm, no gene assigned.
- potassium [periplasm] ⇌ potassium [cytosol]. potassium transport via uniport reversible (facilitated diffusion), periplasmatic, no gene assigned.
- H+ [periplasm] + potassium [cytosol] → H+ [cytosol] + potassium [periplasm]. potassium proton antiporter irreversible, periplasmatic, no gene assigned.
- D-lactate [extracellular space] ⇌ D-lactate [periplasm]. D-lactate diffusion extracellular to periplasm, no gene assigned.
- H+ [periplasm] + D-lactate [periplasm] ⇌ H+ [cytosol] + D-lactate [cytosol]. D-Lactate Transport via Proton Symport, periplasmatic, no gene assigned.
- L-lactate [extracellular space] ⇌ L-lactate [periplasm]. L-lactate diffusion extracellular to periplasm, no gene assigned.
- H+ [periplasm] + L-lactate [periplasm] ⇌ H+ [cytosol] + L-lactate [cytosol]. L-Lactate Reversible Transport via Proton Symport, periplasmatic, no gene assigned.
- L-leucine [extracellular space] ⇌ L-leucine [periplasm]. L-leucine diffusion extracellular to periplasm, no gene assigned.
- ATP [cytosol] + H2O [cytosol] + L-leucine [periplasm] → ADP [cytosol] + H+ [cytosol] + L-leucine [cytosol] + phosphate [cytosol]. L-leucine transport via ABC system, periplasmatic, no gene assigned.
- H+ [periplasm] + L-leucine [periplasm] ⇌ H+ [cytosol] + L-leucine [cytosol]. L-leucine reversible transport via proton symport, periplasmatic, no gene assigned.
- Glycodeoxycholic Acid [extracellular space] ⇌ Glycodeoxycholic Acid [periplasm]. Glycodeoxycholic Acid diffusion extracellular to periplasm, no gene assigned.
- Maltohexaose [extracellular space] ⇌ Maltohexaose [periplasm]. Maltohexaose diffusion extracellular to periplasm, no gene assigned.
- ATP [cytosol] + H2O [cytosol] + Maltohexaose [periplasm] → ADP [cytosol] + H+ [cytosol] + Maltohexaose [cytosol] + phosphate [cytosol]. maltohexaose transport via ABC system, periplasmatic, no gene assigned.
- maltotriose [extracellular space] ⇌ maltotriose [periplasm]. maltotriose diffusion extracellular to periplasm, no gene assigned.
- ATP [cytosol] + H2O [cytosol] + maltotriose [periplasm] → ADP [cytosol] + H+ [cytosol] + maltotriose [cytosol] + phosphate [cytosol]. Maltotriose transport via ABC system, periplasmatic (EC 3.6.3), no gene assigned.
- Maltose [extracellular space] ⇌ Maltose [periplasm]. Maltose diffusion extracellular to periplasm, no gene assigned.
- ATP [cytosol] + H2O [cytosol] + Maltose [periplasm] → ADP [cytosol] + H+ [cytosol] + Maltose [cytosol] + phosphate [cytosol]. maltose transport via ABC system, periplasmatic (EC 3.6.3.19), no gene assigned.
- Maltose [periplasm] + Phosphoenolpyruvate [cytosol] → Maltose 6-phosphate [cytosol] + Pyruvate [cytosol]. maltose transport via PEP:Pyr PTS, periplasmatic, no gene assigned.
- L-malate [extracellular space] ⇌ L-malate [periplasm]. (S)-malate(2-) diffusion extracellular to periplasm, no gene assigned.
- L-malate [periplasm] + Sodium [periplasm] ⇌ L-malate [cytosol] + Sodium [cytosol]. na1[c]/malate symporter, periplasmatic, no gene assigned.
- H+ [periplasm] + L-malate [periplasm] ⇌ H+ [cytosol] + L-malate [cytosol]. L-malate reversible transport via proton symport, periplasmatic, no gene assigned.
- 2 H+ [periplasm] + L-malate [periplasm] → 2 H+ [cytosol] + L-malate [cytosol]. Malate transport via proton symport (2 H), periplasmatic, no gene assigned.
- D-Mannose 6-phosphate [extracellular space] ⇌ D-Mannose 6-phosphate [periplasm]. D-Mannose 6-phosphate diffusion extracellular to periplasm, no gene assigned.
- D-Mannose 6-phosphate [periplasm] + 2 phosphate [cytosol] → D-Mannose 6-phosphate [cytosol] + 2 phosphate [periplasm]. Mannose-6-phosphate transport via phosphate antiport, periplasmatic, no gene assigned.
- mannotriose (beta-1,4) [extracellular space] ⇌ mannotriose (beta-1,4) [periplasm]. mannotriose (beta-1,4) diffusion extracellular to periplasm, no gene assigned.
- ATP [cytosol] + H2O [cytosol] + mannotriose (beta-1,4) [periplasm] → ADP [cytosol] + H+ [cytosol] + mannotriose (beta-1,4) [cytosol] + phosphate [cytosol]. mannotriose transport via ABC transporter, periplasmatic, no gene assigned.
- D-Mannose [extracellular space] ⇌ D-Mannose [periplasm]. D-Mannose diffusion extracellular to periplasm, no gene assigned.
- ATP [cytosol] + H2O [cytosol] + D-Mannose [periplasm] → ADP [cytosol] + H+ [cytosol] + D-Mannose [cytosol] + phosphate [cytosol]. mannose transport via ABC transporter, periplasmatic, no gene assigned.
- D-Mannose [periplasm] + Phosphoenolpyruvate [cytosol] → D-Mannose 6-phosphate [cytosol] + Pyruvate [cytosol]. D-mannose transport via PEP:Pyr PTS, periplasmatic, no gene assigned.
- Melibiose [extracellular space] ⇌ Melibiose [periplasm]. Melibiose diffusion extracellular to periplasm, no gene assigned.
- ATP [cytosol] + H2O [cytosol] + Melibiose [periplasm] → ADP [cytosol] + H+ [cytosol] + Melibiose [cytosol] + phosphate [cytosol]. melibiose transport via ABC system (import), periplasmatic, no gene assigned.
- H+ [periplasm] + Melibiose [periplasm] ⇌ H+ [cytosol] + Melibiose [cytosol]. Melibiose transport in via symport, reversible, periplasmatic, no gene assigned.
- L-methionyl-L-alanine [extracellular space] ⇌ L-methionyl-L-alanine [periplasm]. L-methionyl-L-alanine diffusion extracellular to periplasm, no gene assigned.
- ATP [cytosol] + H2O [cytosol] + L-methionyl-L-alanine [periplasm] → ADP [cytosol] + H+ [cytosol] + L-methionyl-L-alanine [cytosol] + phosphate [cytosol]. L-methionyl-L-alanine transport via ABC system, periplasmatic, no gene assigned.
- L-methionine-R-sulfoxide [extracellular space] ⇌ L-methionine-R-sulfoxide [periplasm]. L-methionine-R-sulfoxide diffusion extracellular to periplasm, no gene assigned.
- ATP [cytosol] + H2O [cytosol] + L-methionine-R-sulfoxide [periplasm] → ADP [cytosol] + H+ [cytosol] + L-methionine-R-sulfoxide [cytosol] + phosphate [cytosol]. L-methionine R-oxide transport via ABC system, periplasmatic, no gene assigned.
- L-Methionine Sulfoxide [extracellular space] ⇌ L-Methionine Sulfoxide [periplasm]. L-Methionine Sulfoxide diffusion extracellular to periplasm, no gene assigned.
- ATP [cytosol] + H2O [cytosol] + L-Methionine Sulfoxide [periplasm] → ADP [cytosol] + H+ [cytosol] + L-Methionine Sulfoxide [cytosol] + phosphate [cytosol]. L-methionine S-oxide transport via ABC system, periplasmatic, no gene assigned.
- D-Methionine [extracellular space] ⇌ D-Methionine [periplasm]. D-Methionine diffusion extracellular to periplasm, no gene assigned.
- ATP [cytosol] + H2O [cytosol] + D-Methionine [periplasm] → ADP [cytosol] + H+ [cytosol] + D-Methionine [cytosol] + phosphate [cytosol]. D-methionine transport via ABC system, periplasmatic, no gene assigned.
- L-methionine [extracellular space] ⇌ L-methionine [periplasm]. L-methionine diffusion extracellular to periplasm, no gene assigned.
- ATP [cytosol] + H2O [cytosol] + L-methionine [periplasm] → ADP [cytosol] + H+ [cytosol] + L-methionine [cytosol] + phosphate [cytosol]. L-methionine transport via ABC system, periplasmatic, no gene assigned.
- magnesium [extracellular space] ⇌ magnesium [periplasm]. magnesium diffusion extracellular to periplasm, no gene assigned.
- ATP [cytosol] + H2O [cytosol] + magnesium [periplasm] → ADP [cytosol] + H+ [cytosol] + magnesium [cytosol] + phosphate [cytosol]. magnesium transport via ABC system, periplasmatic, no gene assigned.
- magnesium [cytosol] ⇌ magnesium [periplasm]. magnesium transport in/out via permease (no H+), periplasmatic, no gene assigned.
- Mn2+ [extracellular space] ⇌ Mn2+ [periplasm]. Mn2+ diffusion extracellular to periplasm, no gene assigned.
- ATP [cytosol] + H2O [cytosol] + Mn2+ [periplasm] → ADP [cytosol] + H+ [cytosol] + Mn2+ [cytosol] + phosphate [cytosol]. manganese transport via ABC system, periplasmatic, no gene assigned.
- H+ [periplasm] + Mn2+ [periplasm] → H+ [cytosol] + Mn2+ [cytosol]. manganese transport in via proton symport, periplasmatic, no gene assigned.
- D-Mannitol [extracellular space] ⇌ D-Mannitol [periplasm]. D-Mannitol diffusion extracellular to periplasm, no gene assigned.
- D-Mannitol [periplasm] + Phosphoenolpyruvate [cytosol] → D-Mannitol 1-phosphate [cytosol] + Pyruvate [cytosol]. mannitol transport via PEP:Pyr PTS, periplasmatic, no gene assigned.
- Sodium [extracellular space] ⇌ Sodium [periplasm]. Sodium diffusion extracellular to periplasm, no gene assigned.
- H+ [periplasm] + Sodium [cytosol] → H+ [cytosol] + Sodium [periplasm]. sodium transport out via proton antiport, periplasmatic, no gene assigned.
- Ammonium [periplasm] ⇌ Ammonium [cytosol]. Transport of Ammonium ion, periplasmatic, no gene assigned.
- Ammonium [extracellular space] ⇌ Ammonium [periplasm]. Ammonium diffusion extracellular to periplasm, no gene assigned.
- nickel [extracellular space] ⇌ nickel [periplasm]. nickel diffusion extracellular to periplasm, no gene assigned.
- ATP [cytosol] + H2O [cytosol] + nickel [periplasm] → ADP [cytosol] + H+ [cytosol] + nickel [cytosol] + phosphate [cytosol]. nickel transport via ABC system, periplasmatic, no gene assigned.
- NMN [extracellular space] ⇌ NMN [periplasm]. NMN diffusion extracellular to periplasm, no gene assigned.
- NMN [periplasm] → NMN [cytosol]. NMN permease, periplasmatic, no gene assigned.
- Nitrite [extracellular space] ⇌ Nitrite [periplasm]. Nitrite diffusion extracellular to periplasm, no gene assigned.
- H+ [periplasm] + Nitrite [periplasm] → H+ [cytosol] + Nitrite [cytosol]. nitrite transport in via proton symport, irreversible, periplasmatic, no gene assigned.
- Nitrate [extracellular space] ⇌ Nitrate [periplasm]. Nitrate diffusion extracellular to periplasm, no gene assigned.
- H+ [periplasm] + Nitrate [periplasm] → H+ [cytosol] + Nitrate [cytosol]. nitrate transport in via proton symport, periplasmatic, no gene assigned.
- O2 [periplasm] → O2 [cytosol]. O2 transport in via diffusion, periplasmatic, no gene assigned.
- O2 [extracellular space] ⇌ O2 [periplasm]. O2 diffusion extracellular to periplasm, no gene assigned.
- Oxaloacetate [extracellular space] ⇌ Oxaloacetate [periplasm]. Oxaloacetate diffusion extracellular to periplasm (EC 5.3.2.2), no gene assigned.
- H+ [periplasm] + Oxaloacetate [periplasm] ⇌ H+ [cytosol] + Oxaloacetate [cytosol]. Oxaloacetate transport in via proton symport reversible, periplasmatic, no gene assigned.
- octadecanoate (n-C18:0) [extracellular space] ⇌ octadecanoate (n-C18:0) [periplasm]. octadecanoate (n-C18:0) diffusion extracellular to periplasm, no gene assigned.
- H+ [periplasm] + octadecanoate (n-C18:0) [periplasm] → H+ [cytosol] + octadecanoate (n-C18:0) [cytosol]. Octadecanoate transport via proton symport, periplasmatic, no gene assigned.
- oxalate(2-) [cytosol] → oxalate(2-) [periplasm]. Oxalate secretion by diffusion, periplasmatic, no gene assigned.
- oxalate(2-) [extracellular space] ⇌ oxalate(2-) [periplasm]. oxalate(2-) diffusion extracellular to periplasm, no gene assigned.
- Lead [extracellular space] ⇌ Lead [periplasm]. Lead diffusion extracellular to periplasm, no gene assigned.
- ATP [cytosol] + H2O [cytosol] + Lead [cytosol] → ADP [cytosol] + H+ [cytosol] + Lead [periplasm] + phosphate [cytosol]. Lead (Pb+2) ABC transporter, periplasmatic, no gene assigned.
- Protoheme [extracellular space] ⇌ Protoheme [periplasm]. Protoheme diffusion extracellular to periplasm, no gene assigned.
- ATP [cytosol] + H2O [cytosol] + Protoheme [periplasm] → ADP [cytosol] + H+ [cytosol] + Protoheme [cytosol] + phosphate [cytosol]. Heme transport via ABC system, periplasmatic, no gene assigned.
- L-phenylalanine [extracellular space] ⇌ L-phenylalanine [periplasm]. L-phenylalanine diffusion extracellular to periplasm, no gene assigned.
- H+ [periplasm] + L-phenylalanine [periplasm] ⇌ H+ [cytosol] + L-phenylalanine [cytosol]. L-phenylalanine reversible transport via proton symport, periplasmatic, no gene assigned.
- ATP [cytosol] + H2O [cytosol] + phosphate [periplasm] → ADP [cytosol] + H+ [cytosol] + 2 phosphate [cytosol]. phosphate transport via ABC system, periplasmatic, no gene assigned.
- H+ [periplasm] + phosphate [periplasm] → H+ [cytosol] + phosphate [cytosol]. PIt6b irreversible, periplasmatic, no gene assigned.
- 3 Sodium [periplasm] + phosphate [periplasm] → 3 Sodium [cytosol] + phosphate [cytosol]. PIt7ir, periplasmatic, no gene assigned.
- phosphate [extracellular space] ⇌ phosphate [periplasm]. hydrogenphosphate diffusion extracellular to periplasm, no gene assigned.
- (R)-Pantothenate [extracellular space] ⇌ (R)-Pantothenate [periplasm]. (R)-Pantothenate diffusion extracellular to periplasm, no gene assigned.
- Sodium [periplasm] + (R)-Pantothenate [periplasm] → Sodium [cytosol] + (R)-Pantothenate [cytosol]. Pantothenate sodium symporter, periplasmatic, no gene assigned.
- H+ [cytosol] + Propionate [cytosol] ⇌ H+ [periplasm] + Propionate [periplasm]. Propionate transport via proton symport reversible, periplasmatic, no gene assigned.
- Propionate [extracellular space] ⇌ Propionate [periplasm]. propionate diffusion extracellular to periplasm, no gene assigned.
- Diphosphate [cytosol] → Diphosphate [periplasm]. Diphosphate exporter, periplasmatic, no gene assigned.
- Diphosphate [extracellular space] ⇌ Diphosphate [periplasm]. Diphosphate diffusion extracellular to periplasm, no gene assigned.
- Phenylpropanoate [extracellular space] ⇌ Phenylpropanoate [periplasm]. Phenylpropanoate diffusion extracellular to periplasm, no gene assigned.
- H+ [periplasm] + Phenylpropanoate [periplasm] ⇌ H+ [cytosol] + Phenylpropanoate [cytosol]. 3-phenylpropionate transport via proton symport, reversible, periplasmatic, no gene assigned.
- L-proline [extracellular space] ⇌ L-proline [periplasm]. L-proline diffusion extracellular to periplasm, no gene assigned.
- L-proline [periplasm] ⇌ L-proline [cytosol]. Transport of Proline via Pat4, periplasmatic, no gene assigned.
- ATP [cytosol] + H2O [cytosol] + L-proline [periplasm] → ADP [cytosol] + H+ [cytosol] + phosphate [cytosol] + L-proline [cytosol]. L-proline transport via ABC system, periplasmatic, no gene assigned.
- H+ [periplasm] + L-proline [periplasm] → H+ [cytosol] + L-proline [cytosol]. L proline transport in via proton symport, periplasmatic, no gene assigned.
- Sodium [periplasm] + L-proline [periplasm] → Sodium [cytosol] + L-proline [cytosol]. Na+/Proline-L Symporter, periplasmatic, no gene assigned.
- Putrescine [extracellular space] ⇌ Putrescine [periplasm]. Putrescine diffusion extracellular to periplasm, no gene assigned.
- ATP [cytosol] + H2O [cytosol] + Putrescine [periplasm] → ADP [cytosol] + H+ [cytosol] + phosphate [cytosol] + Putrescine [cytosol]. Putrescine-ABC transport, periplasmatic (EC 3.6.3.31), no gene assigned.
- H+ [periplasm] + Putrescine [periplasm] → H+ [cytosol] + Putrescine [cytosol]. putrescine transport in via proton symport, periplasmatic, no gene assigned.
- Pyruvate [extracellular space] ⇌ Pyruvate [periplasm]. pyruvate diffusion extracellular to periplasm, no gene assigned.
- D-ribose [extracellular space] ⇌ D-ribose [periplasm]. D-ribose diffusion extracellular to periplasm, no gene assigned.
- ATP [cytosol] + H2O [cytosol] + D-ribose [periplasm] → ADP [cytosol] + H+ [cytosol] + phosphate [cytosol] + D-ribose [cytosol]. D-ribose transport via ABC system, periplasmatic (EC 3.6.3.17), no gene assigned.
- ATP [cytosol] + H2O [cytosol] + D-ribose [cytosol] → ADP [cytosol] + H+ [cytosol] + phosphate [cytosol] + D-ribose [periplasm]. D-ribose transport out via ABC system, periplasmatic, no gene assigned.
- L-Rhamnose [extracellular space] ⇌ L-Rhamnose [periplasm]. L-Rhamnose diffusion extracellular to periplasm, no gene assigned.
- H+ [periplasm] + L-Rhamnose [periplasm] ⇌ H+ [cytosol] + L-Rhamnose [cytosol]. L-rhamnose transport via proton symport, periplasmatic, no gene assigned.
- Salicin [extracellular space] ⇌ Salicin [periplasm]. Salicin diffusion extracellular to periplasm, no gene assigned.
- Phosphoenolpyruvate [cytosol] + Salicin [periplasm] → Pyruvate [cytosol] + Salicin 6-phosphate [cytosol]. salicin transport via PEP:Pyr PTS, periplasmatic, no gene assigned.
- D-glucitol [extracellular space] ⇌ D-glucitol [periplasm]. D-glucitol diffusion extracellular to periplasm, no gene assigned.
- Phosphoenolpyruvate [cytosol] + D-glucitol [periplasm] → Pyruvate [cytosol] + D-Sorbitol 6-phosphate [cytosol]. D sorbitol transport via PEPPyr PTS, periplasmatic, no gene assigned.
- H+ [periplasm] + D-glucitol [periplasm] ⇌ H+ [cytosol] + D-glucitol [cytosol]. D sorbitol transport in via proton symport, periplasmatic, no gene assigned.
- D-serine [extracellular space] ⇌ D-serine [periplasm]. D-serine diffusion extracellular to periplasm, no gene assigned.
- H+ [periplasm] + D-serine [periplasm] ⇌ H+ [cytosol] + D-serine [cytosol]. d_Serine transport via proton symport, periplasmatic, no gene assigned.
- L-serine [extracellular space] ⇌ L-serine [periplasm]. L-serine diffusion extracellular to periplasm, no gene assigned.
- H+ [periplasm] + L-serine [periplasm] ⇌ H+ [cytosol] + L-serine [cytosol]. L-serine reversible transport via proton symport, periplasmatic, no gene assigned.
- Siroheme [extracellular space] ⇌ Siroheme [periplasm]. Siroheme diffusion extracellular to periplasm, no gene assigned.
- ATP [cytosol] + H2O [cytosol] + Siroheme [periplasm] → ADP [cytosol] + H+ [cytosol] + phosphate [cytosol] + Siroheme [cytosol]. Siroheme transport via ABC system, periplasmatic, no gene assigned.
- sulfate [extracellular space] ⇌ sulfate [periplasm]. sulfate diffusion extracellular to periplasm, no gene assigned.
- ATP [cytosol] + H2O [cytosol] + sulfate [periplasm] → ADP [cytosol] + H+ [cytosol] + phosphate [cytosol] + sulfate [cytosol]. sulfate transport via ABC system, periplasmatic (EC 3.6.3.25), no gene assigned.
- Spermidine [extracellular space] ⇌ Spermidine [periplasm]. Spermidine diffusion extracellular to periplasm, no gene assigned.
- ATP [cytosol] + H2O [cytosol] + Spermidine [periplasm] → ADP [cytosol] + H+ [cytosol] + phosphate [cytosol] + Spermidine [cytosol]. spermidine transport via ABC system, periplasmatic (EC 3.6.3.31), no gene assigned.
- Sucrose [extracellular space] ⇌ Sucrose [periplasm]. Sucrose diffusion extracellular to periplasm, no gene assigned.
- Phosphoenolpyruvate [cytosol] + Sucrose [periplasm] → Pyruvate [cytosol] + Sucrose 6-phosphate [cytosol]. sucrose transport via PEP:Pyr PTS, periplasmatic, no gene assigned.
- Taurine [extracellular space] ⇌ Taurine [periplasm]. Taurine diffusion extracellular to periplasm, no gene assigned.
- taurocholate [extracellular space] ⇌ taurocholate [periplasm]. Taurocholate diffusion extracellular to periplasm, no gene assigned.
- taurochenodeoxycholate [extracellular space] ⇌ taurochenodeoxycholate [periplasm]. taurochenodeoxycholate diffusion extracellular to periplasm, no gene assigned.
- Taurodeoxycholic acid [extracellular space] ⇌ Taurodeoxycholic acid [periplasm]. Taurodeoxycholic acid diffusion extracellular to periplasm, no gene assigned.
- Thiamin [extracellular space] ⇌ Thiamin [periplasm]. Thiamin diffusion extracellular to periplasm, no gene assigned.
- ATP [cytosol] + H2O [cytosol] + Thiamin [periplasm] → ADP [cytosol] + H+ [cytosol] + phosphate [cytosol] + Thiamin [cytosol]. thiamine transport via ABC system, periplasmatic, no gene assigned.
- L-threonine [extracellular space] ⇌ L-threonine [periplasm]. L-threonine diffusion extracellular to periplasm, no gene assigned.
- H+ [periplasm] + L-threonine [periplasm] ⇌ H+ [cytosol] + L-threonine [cytosol]. L-threonine reversible transport via proton symport, periplasmatic, no gene assigned.
- Thymidine [extracellular space] ⇌ Thymidine [periplasm]. Thymidine diffusion extracellular to periplasm, no gene assigned.
- H+ [periplasm] + Thymidine [periplasm] ⇌ H+ [cytosol] + Thymidine [cytosol]. Thymidine Transport in via Proton Symport Reversible, periplasmatic, no gene assigned.
- Trimethylamine N-oxide [extracellular space] ⇌ Trimethylamine N-oxide [periplasm]. Trimethylamine N-oxide diffusion extracellular to periplasm, no gene assigned.
- trimethylamine [extracellular space] ⇌ trimethylamine [periplasm]. trimethylamine diffusion extracellular to periplasm, no gene assigned.
- Trehalose [extracellular space] ⇌ Trehalose [periplasm]. Trehalose diffusion extracellular to periplasm, no gene assigned.
- Phosphoenolpyruvate [cytosol] + Trehalose [periplasm] → Pyruvate [cytosol] + alpha,alpha-Trehalose 6-phosphate [cytosol]. trehalose transport via PEP:Pyr PTS, periplasmatic (EC 2.7.1.69), no gene assigned.
- L-tryptophan [extracellular space] ⇌ L-tryptophan [periplasm]. L-tryptophan diffusion extracellular to periplasm, no gene assigned.
- H+ [periplasm] + L-tryptophan [periplasm] ⇌ H+ [cytosol] + L-tryptophan [cytosol]. L-tryptophan reversible transport via proton symport, periplasmatic, no gene assigned.
- thiosulfate(2-) [extracellular space] ⇌ thiosulfate(2-) [periplasm]. thiosulfate(2-) diffusion extracellular to periplasm, no gene assigned.
- ATP [cytosol] + H2O [cytosol] + thiosulfate(2-) [periplasm] → ADP [cytosol] + H+ [cytosol] + phosphate [cytosol] + thiosulfate(2-) [cytosol]. thiosulfate transport via ABC system, periplasmatic (EC 3.6.3.25), no gene assigned.
- tetradecanoate (n-C14:0) [extracellular space] ⇌ tetradecanoate (n-C14:0) [periplasm]. tetradecanoate (n-C14:0) diffusion extracellular to periplasm, no gene assigned.
- H+ [periplasm] + tetradecanoate (n-C14:0) [periplasm] → H+ [cytosol] + tetradecanoate (n-C14:0) [cytosol]. Tetradecanoate transport via proton symport, periplasmatic, no gene assigned.
- L-tyrosine [extracellular space] ⇌ L-tyrosine [periplasm]. L-tyrosine diffusion extracellular to periplasm, no gene assigned.
- H+ [periplasm] + L-tyrosine [periplasm] ⇌ H+ [cytosol] + L-tyrosine [cytosol]. L-tyrosine reversible transport via proton symport, periplasmatic, no gene assigned.
- uracil [extracellular space] ⇌ uracil [periplasm]. uracil diffusion extracellular to periplasm, no gene assigned.
- H+ [periplasm] + uracil [periplasm] → H+ [cytosol] + uracil [cytosol]. uracil transport in via proton symport, periplasmatic, no gene assigned.
- Uridine [extracellular space] ⇌ Uridine [periplasm]. Uridine diffusion extracellular to periplasm, no gene assigned.
- H+ [periplasm] + Uridine [periplasm] ⇌ H+ [cytosol] + Uridine [cytosol]. Uridine Transport in via Proton Symport Reversible, periplasmatic, no gene assigned.
- L-valine [extracellular space] ⇌ L-valine [periplasm]. L-valine diffusion extracellular to periplasm, no gene assigned.
- ATP [cytosol] + H2O [cytosol] + L-valine [periplasm] → ADP [cytosol] + H+ [cytosol] + phosphate [cytosol] + L-valine [cytosol]. L-valine transport via ABC system, periplasmatic, no gene assigned.
- H+ [periplasm] + L-valine [periplasm] ⇌ H+ [cytosol] + L-valine [cytosol]. L-valine reversible transport via proton symport, periplasmatic, no gene assigned.
- Xanthine [extracellular space] ⇌ Xanthine [periplasm]. Xanthine diffusion extracellular to periplasm, no gene assigned.
- H+ [periplasm] + Xanthine [periplasm] → H+ [cytosol] + Xanthine [cytosol]. xanthine transport in via proton symport, periplasmatic, no gene assigned.
- xanthosine [extracellular space] ⇌ xanthosine [periplasm]. xanthosine diffusion extracellular to periplasm, no gene assigned.
- H+ [periplasm] + xanthosine [periplasm] ⇌ H+ [cytosol] + xanthosine [cytosol]. Xanthosine transport via proton symport (periplasm), periplasmatic, no gene assigned.
- aldehydo-D-xylose [extracellular space] ⇌ aldehydo-D-xylose [periplasm]. aldehydo-D-xylose diffusion extracellular to periplasm, no gene assigned.
- ATP [cytosol] + H2O [cytosol] + aldehydo-D-xylose [periplasm] → ADP [cytosol] + H+ [cytosol] + phosphate [cytosol] + aldehydo-D-xylose [cytosol]. D-xylose transport via ABC system, periplasmatic, no gene assigned.
- aldehydo-D-xylose [periplasm] ⇌ aldehydo-D-xylose [cytosol]. D-Xylose Reversible Transport, periplasmatic, no gene assigned.
- Zinc [extracellular space] ⇌ Zinc [periplasm]. Zinc diffusion extracellular to periplasm, no gene assigned.
- ATP [cytosol] + H2O [cytosol] + Zinc [periplasm] → ADP [cytosol] + H+ [cytosol] + phosphate [cytosol] + Zinc [cytosol]. zinc transport via ABC system, periplasmatic (EC 3.6.3.5), no gene assigned.